A KEGG organism pathway
Organism: Ectopseudomonas hydrolytica (Prokaryotes > Bacteria > other Gammaproteobacteria > Ectopseudomonas)
The steps and any description are KEGG's general ones. This genome's genes are matched to them by orthology.
Only part of this genome's gene assignments is listed here.

Reactions
  L-Tyrosine => L-Tyrosyl-tRNA(Tyr). ATP + L-Tyrosine + tRNA(Tyr) <=> AMP + Diphosphate + L-Tyrosyl-tRNA(Tyr) (R02918, EC 6.1.1.1). Catalysed by tyrosyl-tRNA synthetase: tyrS (NLY38_22100).
  L-Alanine => L-Alanyl-tRNA. ATP + L-Alanine + tRNA(Ala) <=> AMP + Diphosphate + L-Alanyl-tRNA (R03038, EC 6.1.1.7). Catalysed by alanyl-tRNA synthetase: alaS (NLY38_08390).
  L-Arginine => L-Arginyl-tRNA(Arg). ATP + L-Arginine + tRNA(Arg) <=> AMP + Diphosphate + L-Arginyl-tRNA(Arg) (R03646, EC 6.1.1.19). Catalysed by arginyl-tRNA synthetase: argS (NLY38_02670).
  L-Asparaginyl-tRNA(Asn) => L-Aspartyl-tRNA(Asn). L-Asparaginyl-tRNA(Asn) + L-Glutamate + Orthophosphate + ADP <=> L-Aspartyl-tRNA(Asn) + L-Glutamine + ATP + H2O (R04212, EC 6.3.5.6). Catalysed by aspartyl-tRNA(Asn)/glutamyl-tRNA(Gln) amidotransferase subunit A: gatA (NLY38_04325); aspartyl-tRNA(Asn)/glutamyl-tRNA(Gln) amidotransferase subunit B: gatB (NLY38_04320); aspartyl-tRNA(Asn)/glutamyl-tRNA(Gln) amidotransferase subunit C: gatC (NLY38_04330).
  L-Cysteine => L-Cysteinyl-tRNA(Cys). ATP + L-Cysteine + tRNA(Cys) <=> AMP + Diphosphate + L-Cysteinyl-tRNA(Cys) (R03650, EC 6.1.1.16). Catalysed by cysteinyl-tRNA synthetase: cysS (NLY38_10155).
  Glutaminyl-tRNA => L-Glutamyl-tRNA(Gln). Glutaminyl-tRNA + L-Glutamate + Orthophosphate + ADP <=> L-Glutamyl-tRNA(Gln) + L-Glutamine + ATP + H2O (R03905, EC 6.3.5.7). Catalysed by aspartyl-tRNA(Asn)/glutamyl-tRNA(Gln) amidotransferase subunit A: gatA; aspartyl-tRNA(Asn)/glutamyl-tRNA(Gln) amidotransferase subunit B: gatB; aspartyl-tRNA(Asn)/glutamyl-tRNA(Gln) amidotransferase subunit C: gatC.
  Glycine => Glycyl-tRNA(Gly). ATP + Glycine + tRNA(Gly) <=> AMP + Diphosphate + Glycyl-tRNA(Gly) (R03654, EC 6.1.1.14). Catalysed by glycyl-tRNA synthetase alpha chain: glyQ (NLY38_00070); glycyl-tRNA synthetase beta chain: glyS (NLY38_00065).
  L-Histidine => L-Histidyl-tRNA(His). ATP + L-Histidine + tRNA(His) <=> AMP + Diphosphate + L-Histidyl-tRNA(His) (R03655, EC 6.1.1.21). Catalysed by histidyl-tRNA synthetase: hisS (NLY38_19945).
  L-Isoleucine => L-Isoleucyl-tRNA(Ile). ATP + L-Isoleucine + tRNA(Ile) <=> AMP + Diphosphate + L-Isoleucyl-tRNA(Ile) (R03656, EC 6.1.1.5). Catalysed by isoleucyl-tRNA synthetase: ileS (NLY38_04825).
  L-Leucine => L-Leucyl-tRNA. ATP + L-Leucine + tRNA(Leu) <=> AMP + Diphosphate + L-Leucyl-tRNA (R03657, EC 6.1.1.4). Catalysed by leucyl-tRNA synthetase: leuS (NLY38_21355).
  L-Lysine => L-Lysyl-tRNA. ATP + L-Lysine + tRNA(Lys) <=> AMP + Diphosphate + L-Lysyl-tRNA (R03658, EC 6.1.1.6). Catalysed by lysyl-tRNA synthetase, class II: lysS (NLY38_19615).
  L-Methionine => L-Methionyl-tRNA. ATP + L-Methionine + tRNA(Met) <=> AMP + Diphosphate + L-Methionyl-tRNA (R03659, EC 6.1.1.10). Catalysed by methionyl-tRNA synthetase: metG (NLY38_18115).
  L-Methionyl-tRNA + 10-Formyltetrahydrofolate <=> Tetrahydrofolate + N-Formylmethionyl-tRNA (R03940, EC 2.1.2.9). Catalysed by methionyl-tRNA formyltransferase: fmt (NLY38_00255).
  L-Phenylalanine => L-Phenylalanyl-tRNA(Phe). ATP + L-Phenylalanine + tRNA(Phe) <=> AMP + Diphosphate + L-Phenylalanyl-tRNA(Phe) (R03660, EC 6.1.1.20). Catalysed by phenylalanyl-tRNA synthetase alpha chain: pheS (NLY38_14590); phenylalanyl-tRNA synthetase beta chain: pheT (NLY38_14585).
  L-Serine => L-Seryl-tRNA(Ser). ATP + L-Serine + tRNA(Ser) <=> AMP + Diphosphate + L-Seryl-tRNA(Ser) (R03662, EC 6.1.1.11). Catalysed by seryl-tRNA synthetase: serS (NLY38_11080).
  L-Threonine => L-Threonyl-tRNA(Thr). ATP + L-Threonine + tRNA(Thr) <=> AMP + Diphosphate + L-Threonyl-tRNA(Thr) (R03663, EC 6.1.1.3). Catalysed by threonyl-tRNA synthetase: thrS (NLY38_14610).
  L-Valine => L-Valyl-tRNA(Val). ATP + L-Valine + tRNA(Val) <=> AMP + Diphosphate + L-Valyl-tRNA(Val) (R03665, EC 6.1.1.9). Catalysed by valyl-tRNA synthetase: NLY38_20105.
  L-Aspartate => L-Aspartyl-tRNA(Asp). tRNA(Asp) + L-Aspartate + ATP <=> L-Aspartyl-tRNA(Asp) + Diphosphate + AMP (R05577, EC 6.1.1.12). Catalysed by aspartyl-tRNA synthetase: aspS (NLY38_06380).
  L-Glutamate => L-Glutamyl-tRNA(Glu). tRNA(Glu) + L-Glutamate + ATP <=> L-Glutamyl-tRNA(Glu) + Diphosphate + AMP (R05578, EC 6.1.1.17). Catalysed by glutamyl-tRNA synthetase: gltX (NLY38_09305).
  L-Serine => L-Seryl-tRNA(Sec). ATP + L-Serine + tRNA(Sec) <=> AMP + Diphosphate + L-Seryl-tRNA(Sec) (R08218, EC 6.1.1.11). Catalysed by seryl-tRNA synthetase: serS.

Other genes on the map
  NLY38_15595: tRNA-Asn [K14220]
  NLY38_08130: tRNA-Asp [K14221]
  NLY38_15415: tRNA-Glu [K14224]
  NLY38_03835: tRNA-Pro [K14232]

This pathway is Aminoacyl-tRNA biosynthesis - Ectopseudomonas hydrolytica.
KEGG pathway phf00970
Class: Genetic Information Processing > Translation
